Cell cycle organisation > DNA replication > elongation > single-stranded-DNA binding RPA complex > component RPA3
Amborella trichopoda, MapMan bin assignment (PLAZA 5.0)

Identifier: 13.2.3.5.3
Parent bin: Cell cycle organisation > DNA replication > elongation > single-stranded-DNA binding RPA complex

Genes assigned to this bin (1):
- ATR0706G105
